Pathway: Chloroalkane and chloroalkene degradation - Maribellus comscasis
KEGG pathway mcos00625
Organism: Maribellus comscasis (Prokaryotes > Bacteria > Bacteroidota > Maribellus)
Genes are placed on KEGG's reference pathway by orthology. The organism may not use every step.
Class: Metabolism > Xenobiotics biodegradation and metabolism

Reactions:
  Chloroacetaldehyde => Chloroacetic acid. Chloroacetaldehyde + NAD+ + H2O <=> Chloroacetic acid + NADH + H+ (R05286, EC 1.2.1.3). Catalysed by aldehyde dehydrogenase (NAD+): GM418_12005.
  Chloroacetic acid => Glycolate. Chloroacetic acid + H2O <=> Glycolate + Hydrochloric acid (R05287, EC 3.8.1.2). Catalysed by 2-haloacid dehalogenase: GM418_20985.
  trans-3-Chloro-2-propene-1-ol => trans-3-Chloroallyl aldehyde. trans-3-Chloro-2-propene-1-ol + NAD+ <=> trans-3-Chloroallyl aldehyde + NADH + H+ (R05233, EC 1.1.1.1). Catalysed by alcohol dehydrogenase: GM418_26530; alcohol dehydrogenase, propanol-preferring: GM418_28170.
  trans-3-Chloroallyl aldehyde => trans-3-Chloroacrylic acid. trans-3-Chloroallyl aldehyde + H2O <=> trans-3-Chloroacrylic acid + 2 H+ (R05237, EC 1.2.1.3). Catalysed by aldehyde dehydrogenase (NAD+): GM418_12005.
  cis-3-Chloro-2-propene-1-ol => cis-3-Chloroallyl aldehyde. cis-3-Chloro-2-propene-1-ol + NAD+ <=> cis-3-Chloroallyl aldehyde + NADH + H+ (R05234, EC 1.1.1.1). Catalysed by alcohol dehydrogenase: GM418_26530; alcohol dehydrogenase, propanol-preferring: GM418_28170.
  cis-3-Chloroallyl aldehyde => cis-3-Chloroacrylic acid. cis-3-Chloroallyl aldehyde + H2O <=> cis-3-Chloroacrylic acid + 2 H+ (R05238, EC 1.2.1.3). Catalysed by aldehyde dehydrogenase (NAD+): GM418_12005.
  Acetylene => Ethylene. Acetylene + Reduced ferredoxin + 2 H+ + ATP + H2O <=> Ethylene + Oxidized ferredoxin + ADP + Orthophosphate (R05496, EC 1.18.6.1). Catalysed by nitrogenase molybdenum-iron protein alpha chain: nifD (GM418_15680); nitrogenase iron protein NifH: nifH (GM418_15665); nitrogenase molybdenum-iron protein beta chain: nifK (GM418_15685).
